EMBL GEMs Legionella gratiana Lyon 8420412: Reactions with no subsystem
Organism: Legionella gratiana Lyon 8420412
19 reactions and 13 genes.

1. L-alanine dehydrogenase, EC 1.4.1.1
   H+ + NADH + Ammonium + Pyruvate → L-Alanine + H2O + NAD+  (cytosol)
   Genes: WP_058500032.1

2. Biomass reaction
   0.000215957 10-Formyltetrahydrofolate + 0.497466 L-Alanine + 0.000215957 S-Adenosyl-L-methionine + 0.286451 L-Arginine + 0.233442 L-Asparagine + 0.233442 L-Aspartate + 52.4155 ATP + 0.00504062 Calcium + 0.00504062 Chloride + 0.000557809 CoA + 9.68419e-05 Co2+ + 0.129292 CTP + 0.000686609 Cu2+ + 0.0886878 L-Cysteine + 0.0253397 DATP + 0.0261638 DCTP + 0.0261638 DGTP + 0.0253397 DTTP + 0.000215957 FAD + 0.00650293 Fe2+ + 0.00756142 Fe3+ + 0.254849 L-Glutamine + 0.254849 L-Glutamate + 0.59329 Glycine + 0.208303 GTP + 47.0666 H2O + 0.0917461 L-Histidine + 0.281354 L-Isoleucine + 0.189029 Potassium + 0.436303 L-Leucine + 0.332324 L-Lysine + 0.148832 L-Methionine + 0.00840103 Magnesium + 0.000215957 5,10-Methylenetetrahydrofolate + 0.000669178 Mn2+ + 9.68419e-05 Menaquinol 8 + 0.00177318 NAD+ + 0.000432883 NADP+ + 0.179414 L-Phenylalanine + 0.214074 L-Proline + 0.000215957 Pyridoxal 5'-phosphate + 0.000215957 Riboflavin + 0.208977 L-Serine + 0.004201 Sulfate + 0.000215957 5,6,7,8-Tetrahydrofolate + 0.000215957 Thiamine diphosphate + 0.245675 L-Threonine + 0.0550478 L-Tryptophan + 0.133541 L-Tyrosine + 0.0968419 Undecaprenyl-diphospho-N-acetylmuramoyl-(N-acetylglucosamine)-L-ala-D-glu-meso-2,6-diaminopimeloyl-D-ala-D-ala + 0.139553 UTP + 0.409798 L-Valine + 0.000330231 Zinc → 52.2462 ADP + 52.2462 H+ + 52.242 Phosphate + 0.749462 Diphosphate  (cytosol)

3. Alcohol dehydrogenase (propanol), EC 1.1.1.202
   NAD+ + 1-Propanol ⇌ H+ + NADH + Propanal  (cytosol)
   Genes: WP_058498848.1

4. Arsenate reductase (thioredoxin), EC 1.20.4.4
   Arsenate + Reduced thioredoxin → Arsenite + H2O + Oxidized thioredoxin  (cytosol)
   Genes: WP_083502910.1

5. CYSS2, EC 2.5.1.47
   O-Acetyl-L-serine + Thiosulfate → Acetate + S-Sulfo-L-cysteine  (cytosol)
   Genes: WP_083502864.1

6. 3 hydroxyacyl CoA dehydratase  3 hydroxydodecanoyl CoA
   (S)-3-Hydroxydodecanoyl-CoA ⇌ H2O + Trans Dodec 2 enoyl CoA  (cytosol)

7. Glutaredoxin reductase, EC 1.8.4.2
   Glutaredoxin (oxidized) + 2 Reduced glutathione → Glutaredoxin (reduced) + Oxidized glutathione  (cytosol)
   Genes: WP_058498341.1 or WP_058500394.1

8. Glutathione peroxidase
   Oxidized glutathione + 2 H2O ⇌ 2 Reduced glutathione + Hydrogen peroxide  (extracellular space)
   Genes: WP_058498101.1

9. 3 hydroxyacyl CoA dehydrogenase  acetoacetyl CoA
   Acetoacetyl-CoA + H+ + NADH ⇌ NAD+ + S 3 Hydroxybutyryl CoA  (cytosol)
   Genes: WP_058498993.1 or WP_058499678.1

10. 3 hydroxyacyl CoA dehydratase  3 hydroxybutanoyl CoA
   S 3 Hydroxybutyryl CoA ⇌ Crotonoyl-CoA + H2O  (cytosol)

11. 3-ketoacyl-CoA thiolase, EC 2.3.1.9
   3-Oxohexanoyl-CoA + CoA → Acetyl-CoA + Butanoyl-CoA  (cytosol)
   Genes: WP_058497484.1 or WP_058498818.1

12. Hydroxymethylglutaryl CoA synthase (ir), EC 2.3.3.10
   Acetoacetyl-CoA + Acetyl-CoA + H2O → CoA + H+ + Hydroxymethylglutaryl CoA  (cytosol)

13. Hydroxymethylglutaryl CoA reductase (ir), EC 1.1.1.34
   2 H+ + 2 NADPH + Hydroxymethylglutaryl CoA → CoA + 2 NADP+ + R Mevalonate  (cytosol)
   Genes: WP_058498950.1

14. 3-ketoacyl-CoA thiolase, EC 2.3.1.9
   3-Oxooctanoyl-CoA + CoA → Acetyl-CoA + Hexanoyl-CoA (n-C6:0CoA)  (cytosol)
   Genes: WP_058497484.1

15. 3-ketoacyl-CoA thiolase, EC 2.3.1.9
   3-Oxodecanoyl-CoA + CoA → Acetyl-CoA + Octanoyl-CoA (n-C8:0CoA)  (cytosol)
   Genes: WP_058497484.1

16. 3-ketoacyl-CoA thiolase, EC 2.3.1.9
   3-Oxododecanoyl-CoA + CoA → Acetyl-CoA + Decanoyl-CoA (n-C10:0CoA)  (cytosol)
   Genes: WP_058497484.1

17. 3-ketoacyl-CoA thiolase, EC 2.3.1.9
   3-Oxotetradecanoyl-CoA + CoA → Acetyl-CoA + Dodecanoyl-CoA (n-C12:0CoA)  (cytosol)
   Genes: WP_058497484.1

18. 3-ketoacyl-CoA thiolase, EC 2.3.1.9
   3-Oxohexadecanoyl-CoA + CoA → Acetyl-CoA + Tetradecanoyl-CoA (n-C14:0CoA)  (cytosol)
   Genes: WP_058497484.1

19. Nicotinate phosphoribosyltransferase
   Nicotinate D-ribonucleotide + Diphosphate ⇌ H+ + Nicotinate + 5-Phospho-alpha-D-ribose 1-diphosphate  (cytosol)
   Genes: WP_058498990.1

Genes: WP_058500032.1, WP_058498848.1, WP_083502910.1, WP_083502864.1, WP_058498341.1, WP_058500394.1, WP_058498101.1, WP_058498993.1, WP_058499678.1, WP_058498950.1, WP_058497484.1, WP_058498818.1, WP_058498990.1